# Mycolic acid biosynthesis - Rhodobiaceae bacterium SMS8
KEGG pathway rbs00074
Organism: Rhodobiaceae bacterium SMS8 (Prokaryotes > Bacteria > Alphaproteobacteria > unclassified Rhodobiaceae)
Derived from the reference map by orthology, which does not show that the pathway is active here.
Only part of this genome's gene assignments is listed here.
Class: Metabolism > Lipid metabolism

[Reactions]
Malonyl-CoA + Acyl-carrier protein => Malonyl-[acyl-carrier protein]. Malonyl-CoA + Acyl-carrier protein <=> CoA + Malonyl-[acyl-carrier protein] (R01626, EC 2.3.1.39). Catalysed by [acyl-carrier-protein] S-malonyltransferase: fabD (RHODOSMS8_00682).
Apo-[acyl-carrier protein] => Acyl-carrier protein. CoA + Apo-[acyl-carrier protein] <=> Adenosine 3',5'-bisphosphate + Acyl-carrier protein (R01625, EC 2.7.8.7). Catalysed by holo-[acyl-carrier protein] synthase: acpS (RHODOSMS8_01270).
